Protein translocation > nucleus > nucleocytoplasmic transport > nuclear pore complex (NPC) > cytoplasmic filaments
Vanilla planifolia, MapMan bin assignment (PLAZA 5.0)

Identifier: 23.5.1.1.7
Parent bin: Protein translocation > nucleus > nucleocytoplasmic transport > nuclear pore complex (NPC)
Child terms with annotated genes: Protein translocation > nucleus > nucleocytoplasmic transport > nuclear pore complex (NPC) > cytoplasmic filaments > nucleoporin (NUP214) (1); Protein translocation > nucleus > nucleocytoplasmic transport > nuclear pore complex (NPC) > cytoplasmic filaments > nucleoporin (CG1) (1)

Protein translocation > nucleus > nucleocytoplasmic transport > nuclear pore complex (NPC) > cytoplasmic filaments > nucleoporin (NUP214) (1):
HPP92_014371

Protein translocation > nucleus > nucleocytoplasmic transport > nuclear pore complex (NPC) > cytoplasmic filaments > nucleoporin (CG1) (1):
- HPP92_017373
